# Cell cycle organisation > mitosis and meiosis > meiotic recombination > meiotic crossover > FIGL1-FLIP meiotic crossover regulator complex > ATPase component FIGL1

Organism: Arabidopsis thaliana
Source: MapMan bin assignment (PLAZA 5.0)

Genes assigned to this bin (1):
- AT3G27120 (P-loop containing nucleoside triphosphate hydrolases superfamily protein)

Identifier: 13.3.5.5.5.1
Parent bin: Cell cycle organisation > mitosis and meiosis > meiotic recombination > meiotic crossover > FIGL1-FLIP meiotic crossover regulator complex
